16bestgem Undaria pinnatifida: L-phenylalanine biosynthesis I
Organism: Undaria pinnatifida
3 reactions and 10 genes.

- chorismate ⇌ prephenate in the cytosol. Chorismate pyruvatemutase, encoded by UNPIN0118CG0190.
- H+ + prephenate ⇌ 3-phenyl-2-oxopropanoate + H2O + CO2 in the cytosol. Prephenate hydro-lyase (decarboxylating), encoded by (UNPIN1301CG0040 and UNPIN0297CG0020) or (UNPIN0952CG0040) or (UNPIN0046CG0300).
- L-phenylalanine + 2-oxoglutarate ⇌ 3-phenyl-2-oxopropanoate + L-glutamate in the cytosol. L-Phenylalanine:2-oxoglutarate aminotransferase, encoded by (UNPIN0046CG0300) or (UNPIN0105CG0060) or (UNPIN0003CG0690) or (UNPIN0071CG0270) or (UNPIN0213CG0260) or (UNPIN0612CG0050).

Genes: UNPIN0118CG0190, UNPIN1301CG0040, UNPIN0297CG0020, UNPIN0952CG0040, UNPIN0046CG0300, UNPIN0105CG0060, UNPIN0003CG0690, UNPIN0071CG0270, UNPIN0213CG0260, UNPIN0612CG0050